Pathway: Styrene degradation - Thermoanaerobacter sp. X514
KEGG pathway tex00643
Organism: Thermoanaerobacter sp. X514 (Prokaryotes > Bacteria > Clostridia > Thermoanaerobacter)
Derived from the reference map by orthology, which does not show that the pathway is active here.
Class: Metabolism > Xenobiotics biodegradation and metabolism

Reactions:
  Acrylamide => Acrylic acid. Acrylic acid + Ammonia <=> Acrylamide + H2O (R05551, EC 3.5.1.4). Catalysed by amidase: Teth514_1104.
  2-Phenylacetamide => Phenylacetic acid. 2-Phenylacetamide + H2O <=> Phenylacetic acid + Ammonia (R02540, EC 3.5.1.4). Catalysed by amidase: Teth514_1104.
